Pathway: Cornified envelope formation - Empedobacter falsenii
KEGG pathway efal04382
Organism: Empedobacter falsenii (Prokaryotes > Bacteria > Bacteroidota > Empedobacter)
The steps and any description are KEGG's general ones. This genome's genes are matched to them by orthology.
Only part of this genome's gene assignments is listed here.
Class: Organismal Systems > Development and regeneration

## Genes
FH779_07730: glycosyl hydrolase [K01201; EC 3.2.1.45]
FH779_13735: aminopeptidase [K01372; EC 3.4.22.40]
FH779_15895: aminopeptidase [K01372; EC 3.4.22.40]
FH779_11755: aromatic amino acid lyase [K01745; EC 4.3.1.3]
hutH (FH779_15070): histidine ammonia-lyase [K01745; EC 4.3.1.3]
